Trehalose biosynthesis in Lucilia cuprina

Class: Glycan biosynthesis. Proteins placed by automatic annotation (unreviewed entries).

Member: trehalose-phosphatase (EC 3.1.3.12). Genes: FF38_10148 (A0A0L0CC46)
  alpha,alpha-trehalose 6-phosphate + H2O = alpha,alpha-trehalose + phosphate [RHEA:23420]
